Organism: Zea mays
Source: MapMan bin assignment (MapMan store resource 537)

T2-type RNase (3):
- LOC100284932 (ribonuclease 1)
- LOC100126898 (knotted1 induced 1)
- LOC100192110 (uncharacterized LOC100192110)

MapMan bin: RNA processing > RNA homeostasis > secretory ribonuclease activities
Identifier: 16.4.8
Parent bin: RNA processing > RNA homeostasis
Child terms with annotated genes: RNA processing > RNA homeostasis > secretory ribonuclease activities > T2-type RNase (RNS) (3)
